Aminoacyl-tRNA biosynthesis - Pseudomonas brassicacearum subsp. brassicacearum NFM421
KEGG pathway pba00970
Organism: Pseudomonas brassicacearum subsp. brassicacearum NFM421 (Prokaryotes > Bacteria > other Gammaproteobacteria > Pseudomonas)
Genes are placed on KEGG's reference pathway by orthology. The organism may not use every step.
Class: Genetic Information Processing > Translation

[Reactions]
L-Tyrosine => L-Tyrosyl-tRNA(Tyr). ATP + L-Tyrosine + tRNA(Tyr) <=> AMP + Diphosphate + L-Tyrosyl-tRNA(Tyr) (R02918, EC 6.1.1.1). Catalysed by tyrosyl-tRNA synthetase: PSEBR_a5103.
L-Alanine => L-Alanyl-tRNA. ATP + L-Alanine + tRNA(Ala) <=> AMP + Diphosphate + L-Alanyl-tRNA (R03038, EC 6.1.1.7). Catalysed by alanyl-tRNA synthetase: PSEBR_a4310, PSEBR_a4080.
L-Arginine => L-Arginyl-tRNA(Arg). ATP + L-Arginine + tRNA(Arg) <=> AMP + Diphosphate + L-Arginyl-tRNA(Arg) (R03646, EC 6.1.1.19). Catalysed by arginyl-tRNA synthetase: PSEBR_a415.
L-Asparaginyl-tRNA(Asn) => L-Aspartyl-tRNA(Asn). L-Asparaginyl-tRNA(Asn) + L-Glutamate + Orthophosphate + ADP <=> L-Aspartyl-tRNA(Asn) + L-Glutamine + ATP + H2O (R04212, EC 6.3.5.6). Catalysed by aspartyl-tRNA(Asn)/glutamyl-tRNA(Gln) amidotransferase subunit A: PSEBR_a825, PSEBR_a2173; aspartyl-tRNA(Asn)/glutamyl-tRNA(Gln) amidotransferase subunit B: PSEBR_a824; aspartyl-tRNA(Asn)/glutamyl-tRNA(Gln) amidotransferase subunit C: PSEBR_a826.
L-Cysteine => L-Cysteinyl-tRNA(Cys). ATP + L-Cysteine + tRNA(Cys) <=> AMP + Diphosphate + L-Cysteinyl-tRNA(Cys) (R03650, EC 6.1.1.16). Catalysed by cysteinyl-tRNA synthetase: PSEBR_a3718.
L-Glutamine => Glutaminyl-tRNA. ATP + L-Glutamine + tRNA(Gln) <=> AMP + Diphosphate + Glutaminyl-tRNA (R03652, EC 6.1.1.18). Catalysed by glutaminyl-tRNA synthetase: PSEBR_a3719.
Glutaminyl-tRNA => L-Glutamyl-tRNA(Gln). Glutaminyl-tRNA + L-Glutamate + Orthophosphate + ADP <=> L-Glutamyl-tRNA(Gln) + L-Glutamine + ATP + H2O (R03905, EC 6.3.5.7). Catalysed by aspartyl-tRNA(Asn)/glutamyl-tRNA(Gln) amidotransferase subunit A: PSEBR_a825, PSEBR_a2173; aspartyl-tRNA(Asn)/glutamyl-tRNA(Gln) amidotransferase subunit B: PSEBR_a824; aspartyl-tRNA(Asn)/glutamyl-tRNA(Gln) amidotransferase subunit C: PSEBR_a826.
Glycine => Glycyl-tRNA(Gly). ATP + Glycine + tRNA(Gly) <=> AMP + Diphosphate + Glycyl-tRNA(Gly) (R03654, EC 6.1.1.14). Catalysed by glycyl-tRNA synthetase alpha chain: PSEBR_a12; glycyl-tRNA synthetase beta chain: PSEBR_a11.
L-Histidine => L-Histidyl-tRNA(His). ATP + L-Histidine + tRNA(His) <=> AMP + Diphosphate + L-Histidyl-tRNA(His) (R03655, EC 6.1.1.21). Catalysed by histidyl-tRNA synthetase: PSEBR_a937.
L-Isoleucine => L-Isoleucyl-tRNA(Ile). ATP + L-Isoleucine + tRNA(Ile) <=> AMP + Diphosphate + L-Isoleucyl-tRNA(Ile) (R03656, EC 6.1.1.5). Catalysed by isoleucyl-tRNA synthetase: PSEBR_a4857.
L-Leucine => L-Leucyl-tRNA. ATP + L-Leucine + tRNA(Leu) <=> AMP + Diphosphate + L-Leucyl-tRNA (R03657, EC 6.1.1.4). Catalysed by leucyl-tRNA synthetase: PSEBR_a4951.
L-Lysine => L-Lysyl-tRNA. ATP + L-Lysine + tRNA(Lys) <=> AMP + Diphosphate + L-Lysyl-tRNA (R03658, EC 6.1.1.6). Catalysed by lysyl-tRNA synthetase, class II: PSEBR_a1024.
L-Methionine => L-Methionyl-tRNA. ATP + L-Methionine + tRNA(Met) <=> AMP + Diphosphate + L-Methionyl-tRNA (R03659, EC 6.1.1.10). Catalysed by methionyl-tRNA synthetase: PSEBR_a4380.
L-Methionyl-tRNA + 10-Formyltetrahydrofolate <=> Tetrahydrofolate + N-Formylmethionyl-tRNA (R03940, EC 2.1.2.9). Catalysed by methionyl-tRNA formyltransferase: PSEBR_a75.
L-Phenylalanine => L-Phenylalanyl-tRNA(Phe). ATP + L-Phenylalanine + tRNA(Phe) <=> AMP + Diphosphate + L-Phenylalanyl-tRNA(Phe) (R03660, EC 6.1.1.20). Catalysed by phenylalanyl-tRNA synthetase alpha chain: PSEBR_a3697; phenylalanyl-tRNA synthetase beta chain: PSEBR_a3696.
L-Proline => L-Prolyl-tRNA(Pro). ATP + L-Proline + tRNA(Pro) <=> AMP + Diphosphate + L-Prolyl-tRNA(Pro) (R03661, EC 6.1.1.15). Catalysed by prolyl-tRNA synthetase: PSEBR_a1142.
L-Serine => L-Seryl-tRNA(Ser). ATP + L-Serine + tRNA(Ser) <=> AMP + Diphosphate + L-Seryl-tRNA(Ser) (R03662, EC 6.1.1.11). Catalysed by seryl-tRNA synthetase: PSEBR_a3559.
L-Threonine => L-Threonyl-tRNA(Thr). ATP + L-Threonine + tRNA(Thr) <=> AMP + Diphosphate + L-Threonyl-tRNA(Thr) (R03663, EC 6.1.1.3). Catalysed by threonyl-tRNA synthetase: PSEBR_a3699.
L-Tryptophan => L-Tryptophanyl-tRNA(Trp). ATP + L-Tryptophan + tRNA(Trp) <=> AMP + Diphosphate + L-Tryptophanyl-tRNA(Trp) (R03664, EC 6.1.1.2). Catalysed by tryptophanyl-tRNA synthetase: PSEBR_a4646.
L-Valine => L-Valyl-tRNA(Val). ATP + L-Valine + tRNA(Val) <=> AMP + Diphosphate + L-Valyl-tRNA(Val) (R03665, EC 6.1.1.9). Catalysed by valyl-tRNA synthetase: PSEBR_a4562.
L-Aspartate => L-Aspartyl-tRNA(Asp). tRNA(Asp) + L-Aspartate + ATP <=> L-Aspartyl-tRNA(Asp) + Diphosphate + AMP (R05577, EC 6.1.1.12). Catalysed by aspartyl-tRNA synthetase: PSEBR_a4444.
L-Glutamate => L-Glutamyl-tRNA(Glu). tRNA(Glu) + L-Glutamate + ATP <=> L-Glutamyl-tRNA(Glu) + Diphosphate + AMP (R05578, EC 6.1.1.17). Catalysed by glutamyl-tRNA synthetase: PSEBR_a3876.
L-Serine => L-Seryl-tRNA(Sec). ATP + L-Serine + tRNA(Sec) <=> AMP + Diphosphate + L-Seryl-tRNA(Sec) (R08218, EC 6.1.1.11). Catalysed by seryl-tRNA synthetase: PSEBR_a3559.

[Other genes on the map]
PSEBR_t47: tRNA-Ala [K14218]
PSEBR_t49: tRNA-Ala [K14218]
PSEBR_t2: tRNA-Ala [K14218]
PSEBR_t46: tRNA-Ala [K14218]
PSEBR_t30: tRNA-Ala [K14218]
PSEBR_t20: tRNA-Ala [K14218]
PSEBR_t4: tRNA-Ala [K14218]
PSEBR_t9: tRNA-Arg [K14219]
PSEBR_t65: tRNA-Arg [K14219]
PSEBR_t35: tRNA-Arg [K14219]
PSEBR_t33: tRNA-Arg [K14219]
PSEBR_t34: tRNA-Arg [K14219]
PSEBR_t15: tRNA-Asn [K14220]
PSEBR_t25: tRNA-Asn [K14220]
PSEBR_t37: tRNA-Asp [K14221]
PSEBR_t52: tRNA-Asp [K14221]
PSEBR_t39: tRNA-Asp [K14221]
PSEBR_t53: tRNA-Asp [K14221]
PSEBR_t13: tRNA-Cys [K14222]
PSEBR_t16: tRNA-Gln [K14223]
PSEBR_t40: tRNA-Glu [K14224]
PSEBR_t50: tRNA-Glu [K14224]
PSEBR_t48: tRNA-Glu [K14224]
PSEBR_t42: tRNA-Glu [K14224]
PSEBR_t22: tRNA-Gly [K14225]
PSEBR_t12: tRNA-Gly [K14225]
PSEBR_t43: tRNA-Gly [K14225]
PSEBR_t41: tRNA-Gly [K14225]
PSEBR_t57: tRNA-Gly [K14225]
PSEBR_t10: tRNA-His [K14226]
PSEBR_t1: tRNA-Ile [K14227]
PSEBR_t45: tRNA-Ile [K14227]
PSEBR_t29: tRNA-Ile [K14227]
PSEBR_t3: tRNA-Ile [K14227]
PSEBR_t19: tRNA-Ile [K14227]
PSEBR_t11: tRNA-Leu [K14228]
PSEBR_t60: tRNA-Leu [K14228]
PSEBR_t5: tRNA-Leu [K14228]
PSEBR_t61: tRNA-Leu [K14228]
PSEBR_t62: tRNA-Leu [K14228]
PSEBR_t14: tRNA-Leu [K14228]
PSEBR_t27: tRNA-Lys [K14229]
PSEBR_t31: tRNA-Lys [K14229]
PSEBR_t58: tRNA-Met [K14230]
PSEBR_t6: tRNA-Met [K14230]
PSEBR_t59: tRNA-Met [K14230]
PSEBR_t18: tRNA-Met [K14230]
PSEBR_t17: tRNA-Met [K14230]
PSEBR_t63: tRNA-Phe [K14231]
PSEBR_t26: tRNA-Pro [K14232]
PSEBR_t28: tRNA-Pro [K14232]
PSEBR_t55: tRNA-Pro [K14232]
PSEBR_t8: tRNA-Ser [K14233]
PSEBR_t56: tRNA-Ser [K14233]
PSEBR_t44: tRNA-Ser [K14233]
PSEBR_t32: tRNA-Ser [K14233]
PSEBR_t23: tRNA-Thr [K14234]
PSEBR_t7: tRNA-Thr [K14234]
PSEBR_t64: tRNA-Thr [K14234]
PSEBR_t24: tRNA-Trp [K14235]
PSEBR_t21: tRNA-Tyr [K14236]
PSEBR_t36: tRNA-Val [K14237]
PSEBR_t38: tRNA-Val [K14237]
PSEBR_t51: tRNA-Val [K14237]
PSEBR_t54: tRNA-Val [K14237]
